AGORA2 Exiguobacterium marinum ERR2221224: Vitamin B12 metabolism
Organism: Exiguobacterium marinum ERR2221224
9 reactions.

1. Cobinamide adenyltransferase, EC 2.5.1.17
   ATP + Cobinamide + H+ <=> Adenosyl cobinamide + triphosphate(5-)  (cytosol)
   MetaNetX MNXR81868

2. Adenosyl cobinamide kinase, EC 2.7.1.156
   Adenosyl cobinamide + ATP => Adenosyl cobinamide phosphate + ADP + H+  (cytosol)
   MetaNetX MNXR81559

3. Adenosyl cobinamide phosphate guanyltransferase, EC 2.7.1.156
   Adenosyl cobinamide phosphate + GTP + H+ => Adenosine-GDP-cobinamide + Diphosphate  (cytosol)
   MetaNetX MNXR356

4. Adenosylcobalamin 5-phosphate synthase, EC 3.1.3.73
   Adenosine-GDP-cobinamide + N1-(alpha-D-ribosyl)-5,6-dimethylbenzimidazole => Adenosylcobalamin + GMP + H+  (cytosol)
   MetaNetX MNXR81563

5. Oxygen Independent coproporphyrinogen-III oxidase, EC 1.3.99.22
   2 S-Adenosyl-L-methionine + Coproporphyrinogen III => 2 CO2 + 2 5-Deoxyadenosine + 2 L-methionine + Protoporphyrinogen IX  (cytosol)
   MetaNetX MNXR1273

6. alpha-ribazole 5-phosphate phosphatase, EC 3.1.3.-
   N1-(5-Phospho-alpha-D-ribosyl)-5,6-dimethylbenzimidazole + H2O => phosphate + N1-(alpha-D-ribosyl)-5,6-dimethylbenzimidazole  (cytosol)
   MetaNetX MNXR4671

7. uroporphyrinogen methyltransferase, EC 2.1.1.107
   2 S-Adenosyl-L-methionine + Uroporphyrinogen III => 2 S-Adenosyl-L-homocysteine + dihydrosirohydrochlorin + H+  (cytosol)
   MetaNetX MNXR5286

8. sirohydrochlorin dehydrogenase (NAD), EC 1.3.1.76, 2.1.1.107
   dihydrosirohydrochlorin + NAD+ => H+ + NADH + sirohydrochlorin  (cytosol)
   MetaNetX MNXR69898

9. sirohydrochlorin ferrochelatase, EC 2.1.1.107, 1.3.1.76, 4.99.1.4
   Fe2+ + sirohydrochlorin => 3 H+ + Siroheme  (cytosol)
   MetaNetX MNXR69900